Lipoic acid metabolism in Bacteroides togonis (metagenomic species pangenome msp_0187)
Subsystem of Gut microbiome atlas model msp_0187, a genome-scale metabolic model of Bacteroides togonis (metagenomic species pangenome msp_0187). It holds 4 reactions.
The model file names no subsystems; reactions are grouped by the subsystem or pathway that their identifiers have in BiGG, VMH, KEGG or MetaCyc, so a group may be only a fragment of its pathway.

reaction | equation | compartment | EC | gene rule | PMID
octanoyl-[acp]:protein N6-octanoyltransferase | Octanoyl-ACP + Apoprotein => H+ + ACP + Protein N6-(octanoyl)lysine | cytosol | 2.3.1.181 | - | -
protein N6-(octanoyl)lysine:sulfur sulfurtransferase | 2 S-Adenosyl-L-methionine + 2 S + Protein N6-(octanoyl)lysine => 2 L-Methionine + 2 5'-Deoxyadenosine + Protein N6-(lipoyl)lysine | cytosol | 2.8.1.8 | - | -
ATP:lipoate adenylyltransferase | ATP + H+ + Lipoate <=> PPi + Lipoyl-AMP | cytosol | 2.7.7.63 | - | -
rxn07585 | Lipoyl-AMP + Apoprotein => AMP + H+ + Protein N6-(lipoyl)lysine | cytosol | 2.7.7.63 | - | -